Butanoate metabolism in Immundisolibacter cernigliae TR3 2
Subsystem of EMBL GEMs Immundisolibacter cernigliae TR3 2, a genome-scale metabolic model of Immundisolibacter cernigliae TR3 2. It holds 3 reactions and 2 genes.
The model file names no subsystems; reactions are grouped by the subsystem or pathway that their identifiers have in BiGG, VMH, KEGG or MetaCyc, so a group may be only a fragment of its pathway.

1. Acetoin dehydrogenase, EC 1.1.1.303
   NAD+ + R Acetoin -> H+ + NADH + Diacetyl  (cytosol)
   Genes: WP_068803017.1

2. Acetoin dehydrogenase
   NADP+ + R Acetoin -> H+ + NADPH + Diacetyl  (cytosol)
   Genes: WP_068803017.1

3. HCO3 equilibration reaction, EC 4.2.1.1
   CO2 + H2O <-> H+ + Bicarbonate  (cytosol)
   Genes: WP_068806697.1 (can also be spontaneous)